CTP biosynthesis via de novo pathway in Trypanosoma rangeli SC58

Class: Pyrimidine metabolism. Proteins placed by automatic annotation (unreviewed entries).

Sub-pathway: CTP from UDP
Step 2 of 2: CTP synthase (glutamine hydrolyzing) (EC 6.3.4.2). Genes: TRSC58_06784 (A0A061IX54), TRSC58_03443 (A0A061J0B3)
  UTP + L-glutamine + ATP + H2O = CTP + L-glutamate + ADP + phosphate + 2 H(+) [RHEA:26426]
